Organism: Canis lupus familiaris

Receptors in cell-cell communication lists:
ADGRL1: listed by ConnectomeDB2025; inferred from the human pair; PMID 21724987, 24273166
ADGRL2: listed by ConnectomeDB2025; inferred from the human pair; PMID 24273166
ADGRL3: listed by ConnectomeDB2025; inferred from the human pair; PMID 24273166, 32358586, 36746957

Ligand: TENM2